# Phenylalanine metabolism - Photorhabdus laumondii subsp. laumondii TTO1
KEGG pathway plu00360
Organism: Photorhabdus laumondii subsp. laumondii TTO1 (Prokaryotes > Bacteria > Enterobacteria > Photorhabdus)
Derived from the reference map by orthology, which does not show that the pathway is active here.
Class: Metabolism > Amino acid metabolism

Trans-cinnamate degradation, trans-cinnamate => acetyl-CoA (module M00545, partly present):
Step 1: trans-Cinnamate => cis-3-(3-Carboxyethenyl)-3,5-cyclohexadiene-1,2-diol. trans-Cinnamate + Oxygen + NADH + H+ <=> cis-3-(3-Carboxyethenyl)-3,5-cyclohexadiene-1,2-diol + NAD+ (R06783, EC 1.14.12.19). Catalysed by 3-phenylpropionate/trans-cinnamate dioxygenase ferredoxin reductase component: unnamed protein product (plu2209); 3-phenylpropionate/trans-cinnamate dioxygenase subunit alpha: hcaE (plu2204); 3-phenylpropionate/trans-cinnamate dioxygenase subunit beta: hcaF (plu2205); 3-phenylpropionate/trans-cinnamate dioxygenase ferredoxin component: hcaC (plu2206).
Step 2: cis-3-(3-Carboxyethenyl)-3,5-cyclohexadiene-1,2-diol => trans-2,3-Dihydroxycinnamate. cis-3-(3-Carboxyethenyl)-3,5-cyclohexadiene-1,2-diol + NAD+ <=> trans-2,3-Dihydroxycinnamate + NADH + H+ (R06785, EC 1.3.1.87). Catalysed by 2,3-dihydroxy-2,3-dihydrophenylpropionate dehydrogenase: hcaB (plu2207).
Step 3: From the substrate of step 1: trans-Cinnamate => trans-3-Hydroxycinnamate. Reaction R06781. No gene is listed for this step.
Step 4: trans-3-Hydroxycinnamate => trans-2,3-Dihydroxycinnamate. trans-3-Hydroxycinnamate + Oxygen + NADH + H+ <=> trans-2,3-Dihydroxycinnamate + H2O + NAD+ (R06787, EC 1.14.13.127). Catalysed by 3-(3-hydroxy-phenyl)propionate hydroxylase: unnamed protein product (plu1437).
Step 5: trans-2,3-Dihydroxycinnamate => 2-Hydroxy-6-ketononatrienedioate. trans-2,3-Dihydroxycinnamate + Oxygen <=> 2-Hydroxy-6-ketononatrienedioate (R06788, EC 1.13.11.16). Catalysed by 2,3-dihydroxyphenylpropionate 1,2-dioxygenase: unnamed protein product (plu2208).
Step 6: 2-Hydroxy-6-ketononatrienedioate => 2-Hydroxy-2,4-pentadienoate. 2-Hydroxy-6-ketononatrienedioate + H2O <=> 2-Hydroxy-2,4-pentadienoate + Fumarate (R06789, EC 3.7.1.14). Catalysed by 2-hydroxy-6-oxonona-2,4-dienedioate hydrolase: unnamed protein product (plu2202).
Step 7: 2-Hydroxy-2,4-pentadienoate => 4-Hydroxy-2-oxopentanoate. Reaction R02601. No gene is listed for this step.
Step 8: 4-Hydroxy-2-oxopentanoate => Acetaldehyde. Acetaldehyde + Pyruvate <=> 4-Hydroxy-2-oxopentanoate (R00750, EC 4.1.3.39). Catalysed by 4-hydroxy 2-oxovalerate aldolase: unnamed protein product (plu4081).
Step 9: Acetaldehyde <=> Acetyl-CoA. Reaction R00228. No gene is listed for this step.

Further reactions:
3-(2,3-Dihydroxyphenyl)propanoate => 2-Hydroxy-6-oxonona-2,4-diene-1,9-dioate. 3-(2,3-Dihydroxyphenyl)propanoate + Oxygen <=> 2-Hydroxy-6-oxonona-2,4-diene-1,9-dioate (R04376, EC 1.13.11.16). Catalysed by 2,3-dihydroxyphenylpropionate 1,2-dioxygenase: unnamed protein product.
2-Hydroxy-6-oxonona-2,4-diene-1,9-dioate => Succinate + 2-Hydroxy-2,4-pentadienoate. 2-Hydroxy-2,4-pentadienoate + Succinate <=> 2-Hydroxy-6-oxonona-2,4-diene-1,9-dioate + H2O (R02603, EC 3.7.1.14). Catalysed by 2-hydroxy-6-oxonona-2,4-dienedioate hydrolase: unnamed protein product.
3-(3-Hydroxyphenyl)propanoic acid => 3-(2,3-Dihydroxyphenyl)propanoate. 3-(3-Hydroxyphenyl)propanoic acid + Oxygen + NADH + H+ <=> 3-(2,3-Dihydroxyphenyl)propanoate + H2O + NAD+ (R06786, EC 1.14.13.127). Catalysed by 3-(3-hydroxy-phenyl)propionate hydroxylase: unnamed protein product.
Phenylpropanoate => cis-3-(Carboxy-ethyl)-3,5-cyclo-hexadiene-1,2-diol. Phenylpropanoate + Oxygen + NADH + H+ <=> cis-3-(Carboxy-ethyl)-3,5-cyclo-hexadiene-1,2-diol + NAD+ (R06782, EC 1.14.12.19). Catalysed by 3-phenylpropionate/trans-cinnamate dioxygenase ferredoxin reductase component: unnamed protein product; 3-phenylpropionate/trans-cinnamate dioxygenase subunit alpha: hcaE; 3-phenylpropionate/trans-cinnamate dioxygenase subunit beta: hcaF; 3-phenylpropionate/trans-cinnamate dioxygenase ferredoxin component: hcaC.
cis-3-(Carboxy-ethyl)-3,5-cyclo-hexadiene-1,2-diol => 3-(2,3-Dihydroxyphenyl)propanoate. cis-3-(Carboxy-ethyl)-3,5-cyclo-hexadiene-1,2-diol + NAD+ <=> 3-(2,3-Dihydroxyphenyl)propanoate + NADH + H+ (R06784, EC 1.3.1.87). Catalysed by 2,3-dihydroxy-2,3-dihydrophenylpropionate dehydrogenase: hcaB.
Phenylpyruvate <=> L-Phenylalanine. L-Phenylalanine + 2-Oxoglutarate <=> Phenylpyruvate + L-Glutamate (R00694, EC 2.6.1.1, 2.6.1.57, 2.6.1.9). Catalysed by aspartate aminotransferase: aspC (plu1750); histidinol-phosphate aminotransferase: unnamed protein product (plu1443); aromatic-amino-acid transaminase: tyrB (plu4357).
D-Phenylalanine => Phenylpyruvate. D-Phenylalanine + H2O + Quinone <=> Phenylpyruvate + Ammonia + Hydroquinone (R01374, EC 1.4.5.1). Catalysed by D-amino-acid dehydrogenase: dadA (plu2561).
Phenylacetaldehyde <=> Phenylacetic acid. Phenylacetaldehyde + NAD+ + H2O <=> Phenylacetic acid + NADH + H+ (R02536, EC 1.2.1.39). Catalysed by phenylacetaldehyde dehydrogenase: feaB (plu4285).
L-Phenylalanine => trans-Cinnamate. L-Phenylalanine <=> trans-Cinnamate + Ammonia (R00697, EC 4.3.1.24). Catalysed by phenylalanine ammonia-lyase: unnamed protein product (plu2234).
L-Phenylalanine => Phenethylamine. L-Phenylalanine <=> Phenethylamine + CO2 (R00699, EC 4.1.1.28). Catalysed by aromatic-L-amino-acid/L-tryptophan decarboxylase: unnamed protein product (plu4269).
